Coenzyme F0 biosynthesis in Methanobacterium subterraneum

Class: Cofactor biosynthesis. Proteins placed by automatic annotation (unreviewed entries).

Member: 5-amino-6-(D-ribitylamino)uracil--L-tyrosine 4-hydroxyphenyl transferase (EC 2.5.1.147). Genes: cofH (BK009_01775, A0A2H4VN51), cofH (BK009_03140, A0A2H4VNU1)
  5-amino-6-(D-ribitylamino)uracil + L-tyrosine + S-adenosyl-L-methionine = 5-amino-5-(4-hydroxybenzyl)-6-(D-ribitylimino)-5,6-dihydrouracil + 2-iminoacetate + 5'-deoxyadenosine + L-methionine + H(+) [RHEA:55200]
Member: 7,8-didemethyl-8-hydroxy-5-deazariboflavin synthase (EC 4.3.1.32). Genes: cofG (BK009_07610, A0A2H4VR28)
  5-amino-5-(4-hydroxybenzyl)-6-(D-ribitylimino)-5,6-dihydrouracil + S-adenosyl-L-methionine = 7,8-didemethyl-8-hydroxy-5-deazariboflavin + 5'-deoxyadenosine + L-methionine + NH4(+) + H(+) [RHEA:55204]
